Nucleocytoplasmic transport - Mus musculus (house mouse)
KEGG pathway mmu03013
Organism: Mus musculus (house mouse) (Eukaryotes > Animals > Mammals > Rodents)
Class: Genetic Information Processing > Translation

The exchange of molecules between the nucleus and cytoplasm is mediated through nuclear pore complexes (NPCs) embedded in the nuclear envelope. The NPC is composed of highly conserved, distinct structural modules: the inner pore ring, the cytoplasmic and nuclear rings as well as the cytoplasmic filaments and the nuclear basket. Nuclear transport receptors (e.g. importins and exportins) mediate translocation of cargos through the NPC. Cargo proteins harbouring a nuclear export signal (NES) bind to exportins and Ran-GTP to form an export complex in the nucleoplasm. Nuclear export of bulk mRNA is provided by the non-karyopherin transport proteins TAP-p15 in a Ran-GTP-independent manner. Several EJC factors are known to function in mRNA export.

## Genes
Sap18b (100041953): Sin3-associated polypeptide 18-like [K14324]
Thoc2l (100042165): uncharacterized protein LOC100042165 [K12879]
Alyreffm10 (100043292): RNA and export factor-binding protein 2-like [K12881]
Alyreffm11 (100861880): RNA and export factor-binding protein 2-like [K12881]
Alyreffm16 (100861891): RNA and export factor-binding protein 2-like
Alyreffm17 (100861901): RNA and export factor-binding protein 2-like
Gm11971 (102640040): small ubiquitin-related modifier 2-like [K12160]
Nup107 (103468): nuclear pore complex protein Nup107 isoform 1 [K14301]
Xpo1 (103573): exportin-1 [K14290]
Thoc5 (107829): THO complex subunit 5 homolog isoform 2 [K13174]
Pom121 (107939): nuclear envelope pore membrane protein POM 121 [K14316]
Tpr (108989): nucleoprotein TPR [K09291]
Sec13 (110379): protein SEC13 homolog [K14004]
Cse1l (110750): exportin-2 [K18423]
Semp2l2b (114671): SUMO/sentrin specific peptidase-like [K03345; EC 3.4.22.68]
Eef1a1 (13627): elongation factor 1-alpha 1 [K03231]
Eef1a2 (13628): elongation factor 1-alpha 2 [K03231]
Ddx19a (13680): ATP-dependent RNA helicase DDX19A isoform 1 [K18655; EC 5.6.2.7]
Kpnb1 (16211): importin subunit beta-1 [K14293]
Kpna1 (16646): importin subunit alpha-5 isoform 1 [K15042, K23940]
Kpna2 (16647): importin subunit alpha-1 [K15043]
Kpna3 (16648): importin subunit alpha-4 [K23583]
Kpna4 (16649): importin subunit alpha-3 [K23583]
Kpna6 (16650): importin subunit alpha-7 [K15042]
Nxf7 (170722): nuclear RNA export factor 7 isoform 2 [K14284]
Nup155 (170762): nuclear pore complex protein Nup155 [K14312]
Sumo2 (170930): small ubiquitin-related modifier 2 [K12160]
Magoh (17149): protein mago nashi homolog [K12877]
Nup50 (18141): nuclear pore complex protein Nup50 [K14295]
Nup62 (18226): nuclear pore glycoprotein p62 [K14306]
Pnn (18949): pinin [K13114]
Nup88 (19069): nuclear pore complex protein Nup88 isoform 2 [K14318]
Casc3 (192160): protein CASC3 [K14323]
Eif4a3 (192170): eukaryotic initiation factor 4A-III [K13025; EC 5.6.2.7]
Ran (19384): GTP-binding nuclear protein Ran [K07936]
Ranbp2 (19386): E3 SUMO-protein ligase RanBP2 [K12172; EC 2.3.2.-]
Rangap1 (19387): ran GTPase-activating protein 1 isoform 1 [K14319]
Rasl2-9 (19428): GTP-binding nuclear protein Ran, testis-specific isoform [K07936]
Pom121l2 (195236): POM121-like protein 2 isoform 1 [K14316]
Upf1 (19704): regulator of nonsense transcripts 1 isoform a [K14326; EC 5.6.2.5, 5.6.2.3]
Rnps1 (19826): RNA-binding protein with serine-rich domain 1 isoform 1 [K14325]
Sap18 (20220): histone deacetylase complex subunit SAP18 [K14324]
Sumo3 (20610): small ubiquitin-related modifier 3 isoform 2 [K12160]
Tnpo2 (212999): transportin-2 isoform 2 [K18727]
Alyref (21681): THO complex subunit 4 [K12881]
Nup153 (218210): nuclear pore complex protein Nup153 [K14296]
Ube2i (22196): SUMO-conjugating enzyme UBC9 [K10577]
Sumo1 (22218): small ubiquitin-related modifier 1 [K12160]
Aaas (223921): aladin [K14320]
Thoc1 (225160): THO complex subunit 1 isoform 1 [K12878]
Ipo9 (226432): importin-9 isoform 2 [K20224]
Ahctf1 (226747): protein ELYS [K25129]
Nup188 (227699): nucleoporin NUP188 isoform 1 [K14311]
Nup214 (227720): nuclear pore complex protein Nup214 isoform 1 [K14317]
Ipo13 (230673): importin-13 isoform 1 [K25202]
Nup42 (231042): nucleoporin NUP42 isoform 2 [K14321]
Semp2l2a (231201): SUMO-1 specific protease 4 [K03345; EC 3.4.22.68]
Ipo7 (233726): importin-7 isoform 1 [K20223]
Ddx19b (234733): ATP-dependent RNA helicase DDX19B isoform 1 [K18655; EC 5.6.2.7]
Nup133 (234865): nuclear pore complex protein Nup133 [K14300]
Nxt2 (237082): NTF2-related export protein 2 isoform a [K14285]
Tnpo1 (238799): transportin-1 isoform 1 [K18752]
Nxf3 (245610): nuclear RNA export factor 3 [K14284]
Nup54 (269113): nuclear pore complex protein Nup54 isoform 2 [K14308]
Nup98 (269966): nuclear pore complex protein Nup98-Nup96 isoform 1 precursor [K14297]
Ipo8 (320727): importin-8 isoform 1 [K18755]
Tnpo3 (320938): transportin-3 isoform 1 [K15436]
Upf2 (326622): regulator of nonsense transcripts 2 [K14327]
Thoc2 (331401): THO complex subunit 2 [K12879]
Kpna7 (381686): importin subunit alpha-8 isoform 2 [K15043]
Thoc6 (386612): THO complex subunit 6 homolog [K13175]
Semp2l1 (408191): SUMO/sentrin specific peptidase 2-like 1 [K03345; EC 3.4.22.68]
Gm9839 (408192): sentrin 15 [K03345; EC 3.4.22.68]
Ncbp1 (433702): nuclear cap-binding protein subunit 1 isoform 1 [K12882]
Gm5576 (434050): eukaryotic initiation factor 4A-III-like [K13025; EC 5.6.2.7]
Nup85 (445007): nuclear pore complex protein Nup85 [K14304]
Srrm1 (51796): serine/arginine repetitive matrix protein 1 isoform 2 [K13171]
Nxf1 (53319): nuclear RNA export factor 1 isoform 1 [K14284]
Ddx39b (53817): spliceosome RNA helicase Ddx39b [K12812; EC 5.6.2.7]
Nup210 (54563): nuclear pore membrane glycoprotein 210 precursor [K14314]
Alyref2 (56009): aly/REF export factor 2 [K12881]
Acin1 (56215): apoptotic chromatin condensation inducer in the nucleus isoform 2 [K12875]
Nxt1 (56488): NTF2-related export protein 1 [K14285]
Phax (56698): phosphorylated adapter RNA export protein isoform 1 [K14291]
Xpo4 (57258): exportin-4 isoform 2 [K25203]
Nup160 (59015): nuclear pore complex protein Nup160 isoform 1 [K14303]
Rbm8a (60365): RNA-binding protein 8A isoform a [K12876]
Alyreffm14 (627488): RNA and export factor-binding protein 2-like
Alyreffm15 (637578): RNA and export factor-binding protein 2-like
Xpo7 (65246): exportin-7 isoform 2 [K18460]
Ranbp17 (66011): ran-binding protein 17 isoform 1 [K24115]
Snupn (66069): snurportin-1 [K13151]
Thoc7 (66231): THO complex subunit 7 homolog isoform 1 [K13176]
Magohb (66441): protein mago nashi homolog 2 isoform 2 [K12877]
Rae1 (66679): mRNA export factor [K14298]
Alyreffm13 (667692): RNA and export factor-binding protein 2-like
Eif4a3l1 (668137): uncharacterized protein LOC668137 [K13025; EC 5.6.2.7]
Upf3a (67031): regulator of nonsense transcripts 3A [K14328]
Tmem33 (67878): transmembrane protein 33 isoform 1 [K20724]
Ncbp2 (68092): nuclear cap-binding protein subunit 2 [K12883]
Upf3b (68134): regulator of nonsense transcripts 3B [K14328]
Nup35 (69482): nucleoporin NUP35 isoform 1 [K14313]
Nup37 (69736): nucleoporin Nup37 [K14302]
Nup43 (69912): nucleoporin Nup43 [K14305]
Ipo5 (70572): importin-5 isoform 1 [K20222]
Nup205 (70699): nuclear pore complex protein Nup205 [K14310]
Nup93 (71805): nuclear pore complex protein Nup93 isoform 1 [K14309]
Nup58 (71844): nucleoporin p58/p45 isoform 1 [K14307]
Seh1l (72124): nucleoporin SEH1 isoform a [K14299]
Xpo5 (72322): exportin-5 [K14289]
Ndc1 (72787): nucleoporin NDC1 [K14315]
Xpot (73192): exportin-T isoform 1 [K14288]
Thoc3 (73666): THO complex subunit 3 [K12880]
Xpo6 (74204): exportin-6 isoform 1 [K25204]
Gle1 (74412): mRNA export factor GLE1 [K18723]
1700009N14Rik (75471): uncharacterized protein LOC75471 [K07936]
Ipo4 (75751): importin-4 isoform 1 [K20221]
Senp2 (75826): sentrin-specific protease 2 isoform 1 [K03345; EC 3.4.22.68]
Ipo11 (76582): importin-11 isoform 1 [K25201]
Nup210l (77595): nuclear pore membrane glycoprotein 210-like precursor [K14314]
Pym1 (78428): partner of Y14 and mago isoform 1 [K14294]
Nxf2 (83454): nuclear RNA export factor 5 isoform 1 [K14284]
Nmd3 (97112): 60S ribosomal export protein NMD3 isoform 1 [K07562]

## Related pathways
mRNA surveillance pathway

## References
Tran EJ and Wente SR. Dynamic nuclear pore complexes: life on the edge. Cell 125:1041-53 (2006) doi:10.1016/j.cell.2006.05.027
Rodriguez MS et al. Nuclear export of RNA. Biol Cell 96:639-55 (2004) doi:10.1016/j.biolcel.2004.04.014
Palancade B and Doye V. Sumoylating and desumoylating enzymes at nuclear pores: underpinning their unexpected duties? Trends Cell Biol 18:174-83 (2008) doi:10.1016/j.tcb.2008.02.001
Reed R and Cheng H. TREX, SR proteins and export of mRNA. Curr Opin Cell Biol 17:269-73 (2005) doi:10.1016/j.ceb.2005.04.011
Tange TO et al. Biochemical analysis of the EJC reveals two new factors and a stable tetrameric protein core. RNA 11:1869-83 (2005) doi:10.1261/rna.2155905
Beck M et al. Alterations of the nuclear transport system in hepatocellular carcinoma - New basis for therapeutic strategies. J Hepatol 67:1051-1061 (2017) doi:10.1016/j.jhep.2017.06.021
